Organism: Oryza sativa ssp. japonica
Source: MapMan bin assignment (PLAZA 5.0)

Genes assigned to this bin (2):
- LOC4333458 (probable N-acetyl-gamma-glutamyl-phosphate reductase, chloroplastic)
- LOC4348992 (probable N-acetyl-gamma-glutamyl-phosphate reductase, chloroplastic)

MapMan bin: Amino acid metabolism > biosynthesis > glutamate family > glutamate-derived amino acids > ornithine > N-acetylglutamate-5-phosphate reductase
Identifier: 4.1.1.1.1.3
Parent bin: Amino acid metabolism > biosynthesis > glutamate family > glutamate-derived amino acids > ornithine
